# Photosynthesis > photophosphorylation > cytochrome b6/f complex > component PetD/IV

Organism: Punica granatum
Source: MapMan bin assignment (PLAZA 5.0)

Genes assigned to this bin (1):
- PGR111G0048

Identifier: 1.1.2.4
Parent bin: Photosynthesis > photophosphorylation > cytochrome b6/f complex
